L-valine biosynthesis in [Eubacterium] siraeum DSM 15702

Class: Amino-acid biosynthesis. Proteins placed by automatic annotation (unreviewed entries).

Sub-pathway: L-valine from pyruvate
Step 1 of 4: acetolactate synthase (EC 2.2.1.6). Genes: ilvN (EUBSIR_00642, B0MLF3), ilvB (EUBSIR_00643, B0MLF4), ilvB (EUBSIR_02012, B0MQ96), ilvN (EUBSIR_02013, B0MQ97)
  2 pyruvate + H(+) = (2S)-2-acetolactate + CO2 [RHEA:25249]
Step 2 of 4: ketol-acid reductoisomerase (NADP(+)) (EC 1.1.1.86); ketol-acid reductoisomerase [NAD(P)(+)] (EC 1.1.1.383). Genes: ilvC (EUBSIR_02014, B0MQ98)
  (2R)-2,3-dihydroxy-3-methylbutanoate + NADP(+) = (2S)-2-acetolactate + NADPH + H(+) [RHEA:22068]
  (2R,3R)-2,3-dihydroxy-3-methylpentanoate + NADP(+) = (S)-2-ethyl-2-hydroxy-3-oxobutanoate + NADPH + H(+) [RHEA:13493]
Step 3 of 4: dihydroxy-acid dehydratase (EC 4.2.1.9). Genes: ilvD (EUBSIR_01374, B0MNG9)
  (2R)-2,3-dihydroxy-3-methylbutanoate = 3-methyl-2-oxobutanoate + H2O [RHEA:24809]
  (2R,3R)-2,3-dihydroxy-3-methylpentanoate = (S)-3-methyl-2-oxopentanoate + H2O [RHEA:27694]
Step 4 of 4: branched-chain-amino-acid transaminase (EC 2.6.1.42). Genes: ilvE (EUBSIR_01288, B0MN89)
  L-valine + 2-oxoglutarate = 3-methyl-2-oxobutanoate + L-glutamate [RHEA:24813]
  L-leucine + 2-oxoglutarate = 4-methyl-2-oxopentanoate + L-glutamate [RHEA:18321]
  L-isoleucine + 2-oxoglutarate = (S)-3-methyl-2-oxopentanoate + L-glutamate [RHEA:24801]
